L-isoleucine biosynthesis in Couchioplanes caeruleus subsp. caeruleus

Class: Amino-acid biosynthesis. Proteins placed by automatic annotation (unreviewed entries).

Sub-pathway: L-isoleucine from 2-oxobutanoate
Step 1 of 4: acetolactate synthase (EC 2.2.1.6). Genes: BG844_13430 (A0A1K0FLQ9), BG844_13425 (A0A1K0G954)
  2 pyruvate + H(+) = (2S)-2-acetolactate + CO2 [RHEA:25249]
Step 2 of 4: ketol-acid reductoisomerase (NADP(+)) (EC 1.1.1.86); ketol-acid reductoisomerase [NAD(P)(+)] (EC 1.1.1.383). Genes: ilvC (BG844_13435, A0A1K0GWJ1)
  (2R)-2,3-dihydroxy-3-methylbutanoate + NADP(+) = (2S)-2-acetolactate + NADPH + H(+) [RHEA:22068]
  (2R,3R)-2,3-dihydroxy-3-methylpentanoate + NADP(+) = (S)-2-ethyl-2-hydroxy-3-oxobutanoate + NADPH + H(+) [RHEA:13493]
Step 3 of 4: dihydroxy-acid dehydratase (EC 4.2.1.9). Genes: ilvD (BG844_13415, A0A1K0FM09)
  (2R,3R)-2,3-dihydroxy-3-methylpentanoate = (S)-3-methyl-2-oxopentanoate + H2O [RHEA:27694]
  (2R)-2,3-dihydroxy-3-methylbutanoate = 3-methyl-2-oxobutanoate + H2O [RHEA:24809]
Step 4 of 4: branched-chain-amino-acid transaminase (EC 2.6.1.42). Genes: BG844_13470 (A0A1K0G960)
  L-leucine + 2-oxoglutarate = 4-methyl-2-oxopentanoate + L-glutamate [RHEA:18321]
  L-isoleucine + 2-oxoglutarate = (S)-3-methyl-2-oxopentanoate + L-glutamate [RHEA:24801]
  L-valine + 2-oxoglutarate = 3-methyl-2-oxobutanoate + L-glutamate [RHEA:24813]
